Coenzyme A biosynthesis in Ectothiorhodosinus mongolicus

Class: Cofactor biosynthesis. Proteins placed by automatic annotation (unreviewed entries).

Sub-pathway: CoA from (R)-pantothenate
Step 1 of 5: pantothenate kinase (EC 2.7.1.33). Genes: coaX (SAMN05216526_1344, A0A1R3VZU7)
  (R)-pantothenate + ATP = (R)-4'-phosphopantothenate + ADP + H(+) [RHEA:16373]
Step 3 of 5: phosphopantothenoylcysteine decarboxylase (EC 4.1.1.36); phosphopantothenate--cysteine ligase (CTP) (EC 6.3.2.5). Genes: coaBC (SAMN05216526_1011, A0A1R3VVR7)
  N-[(R)-4-phosphopantothenoyl]-L-cysteine + H(+) = (R)-4'-phosphopantetheine + CO2 [RHEA:16793]
  (R)-4'-phosphopantothenate + L-cysteine + CTP = N-[(R)-4-phosphopantothenoyl]-L-cysteine + CMP + diphosphate + H(+) [RHEA:19397]
Step 4 of 5: pantetheine-phosphate adenylyltransferase (EC 2.7.7.3). Genes: coaD (SAMN05216526_0664, A0A1R3VPZ8)
  (R)-4'-phosphopantetheine + ATP + H(+) = 3'-dephospho-CoA + diphosphate [RHEA:19801]
Step 5 of 5: dephospho-CoA kinase (EC 2.7.1.24). Genes: coaE (SAMN05216526_0680, A0A1R3VRN4)
  3'-dephospho-CoA + ATP = ADP + CoA + H(+) [RHEA:18245]
